Sulfur metabolism - Georgenia yuyongxinii
KEGG pathway gyu00920
Organism: Georgenia yuyongxinii (Prokaryotes > Bacteria > Actinomycetota > Georgenia)
The steps and any description are KEGG's general ones. This genome's genes are matched to them by orthology.
Class: Metabolism > Energy metabolism

[Cysteine biosynthesis, serine => cysteine (module M00021, complete in this genome)]
Step 1: L-Serine => O-Acetyl-L-serine. L-Serine + Acetyl-CoA <=> O-Acetyl-L-serine + CoA (R00586, EC 2.3.1.30). Catalysed by serine O-acetyltransferase: cysE (FE374_05765).
Step 2: O-Acetyl-L-serine + Hydrogen sulfide => L-Cysteine. O-Acetyl-L-serine + Hydrogen sulfide <=> L-Cysteine + Acetate (R00897, EC 2.5.1.47). Catalysed by cysteine synthase: cysK (FE374_05770).

[Further reactions]
- Thiosulfate => Tetrathionate. 2 Thiosulfate + Decylubiquinone <=> Tetrathionate + Decylubiquinol (R07177, EC 1.8.5.2). Catalysed by thiosulfate dehydrogenase (quinone) large subunit: FE374_12740.
- O-Succinyl-L-homoserine + Hydrogen sulfide => Succinate + L-Homocysteine. O-Succinyl-L-homoserine + Hydrogen sulfide <=> L-Homocysteine + Succinate (R01288, EC 2.5.1.48, 2.5.1.-). Catalysed by cystathionine gamma-synthase: FE374_12335; O-succinylhomoserine sulfhydrylase: FE374_01725.
- Dimethyl sulfoxide => Dimethyl sulfide. Dimethyl sulfide + Menaquinone + H2O <=> Dimethyl sulfoxide + Menaquinol (R09501, EC 1.8.5.3). Catalysed by anaerobic dimethyl sulfoxide reductase subunit A: FE374_13575, FE374_18440; anaerobic dimethyl sulfoxide reductase subunit B: dmsB (FE374_13580), dmsB (FE374_18445).
- Thiosulfate => Sulfite. Thiosulfate + Cyanide ion <=> Sulfite + Thiocyanate (R01931, EC 2.8.1.1). Catalysed by thiosulfate/3-mercaptopyruvate sulfurtransferase: FE374_15540, FE374_18730.
- L-Homoserine => O-Succinyl-L-homoserine. Succinyl-CoA + L-Homoserine <=> CoA + O-Succinyl-L-homoserine (R01777, EC 2.3.1.46). Catalysed by homoserine O-acetyltransferase/O-succinyltransferase: FE374_16560.
- Alkanesulfonate => Sulfite. Alkanesulfonate + Reduced FMN + Oxygen <=> Aldehyde + FMN + Sulfite + H2O (R07210, EC 1.14.14.5). Catalysed by FMN reductase: FE374_11305, FE374_13720.
- Methanesulfonic acid => Sulfite. Methanesulfonic acid + Reduced FMN + Oxygen <=> FMN + Sulfite + H2O + Formaldehyde (R10206, EC 1.14.14.34, 1.14.14.5). Catalysed by FMN reductase: FE374_11305, FE374_13720.

[Other genes on the map]
- FE374_10250: ABC transporter permease [K15552]
- FE374_10245: transporter substrate-binding domain-containing protein [K15553]
- FE374_03745: ABC transporter ATP-binding protein [K15555; EC 7.6.2.14]

[Modules complete in this genome]
- Cysteine biosynthesis, serine => cysteine (M00021)
